Organism: Streptomyces cahuitamycinicus. Proteins placed by automatic annotation (unreviewed entries).

Sub-pathway: D-fructose 6-phosphate from N-acetylneuraminate
Step 5 of 5: glucosamine-6-phosphate deaminase (EC 3.5.99.6). Genes: nagB (C1J00_32025, A0A2N8TGX9)
  alpha-D-glucosamine 6-phosphate + H2O = beta-D-fructose 6-phosphate + NH4(+) [RHEA:12172]

Pathway: N-acetylneuraminate degradation (amino-sugar metabolism) in Streptomyces cahuitamycinicus.
